# Flagellar assembly - Ectothiorhodospira sp. BSL-9
KEGG pathway ebs02040
Organism: Ectothiorhodospira sp. BSL-9 (Prokaryotes > Bacteria > other Gammaproteobacteria > Ectothiorhodospira)
Genes are placed on KEGG's reference pathway by orthology. The organism may not use every step.
Class: Cellular Processes > Cell motility

Genes:
  ECTOBSL9_2270: flagellar hook-basal body protein FliE [K02408]
  ECTOBSL9_2271: flagellar M-ring protein FliF [K02409]
  ECTOBSL9_2272: flagellar motor switch protein FliG [K02410]
  ECTOBSL9_2273: hypothetical protein [K02411]
  fliI (ECTOBSL9_2274): ATP synthase [K02412; EC 7.4.2.8]
  ECTOBSL9_2275: flagellar export protein FliJ [K02413]
  ECTOBSL9_2278: flagellar basal body protein FliL [K02415]
  ECTOBSL9_1513: hypothetical protein [K02415]
  ECTOBSL9_2279: flagellar motor switch protein FliM [K02416]
  ECTOBSL9_2280: hypothetical protein [K02417]
  ECTOBSL9_2281: hypothetical protein [K02418]
  ECTOBSL9_2282: flagellar biosynthesis protein flip [K02419]
  ECTOBSL9_2283: flagellar biosynthetic protein FliQ [K02420]
  ECTOBSL9_2284: flagellar biosynthesis protein FliR [K02421]
  ECTOBSL9_2286: flagellar biosynthesis protein FlhA [K02400]
  ECTOBSL9_2285: flagellar biosynthesis protein FlhB [K02401]
  ECTOBSL9_3232: flagellar basal body P-ring biosynthesis protein FlgA [K02386]
  flgB (ECTOBSL9_3229): flagellar basal body rod protein FlgB [K02387]
  ECTOBSL9_0003: flagellar basal body rod protein FlgC [K02388]
  ECTOBSL9_3228: flagellar basal body rod protein FlgC [K02388]
  ECTOBSL9_0002: flagellar hook capping protein [K02389]
  ECTOBSL9_3227: flagellar hook capping protein [K02389]
  ECTOBSL9_3226: flagellar hook protein FlgE [K02390]
  ECTOBSL9_3225: flagellar basal body rod protein FlgF [K02391]
  flgG (ECTOBSL9_3224): flagellar basal body rod protein FlgG [K02392]
  flgH (ECTOBSL9_3223): flagellar basal body L-ring protein [K02393]
  ECTOBSL9_3222: flagellar P-ring protein FlgI [K02394]
  ECTOBSL9_3221: flagellar rod assembly protein FlgJ [K02395]
  ECTOBSL9_3220: hypothetical protein [K02396]
  ECTOBSL9_3219: flagellar hook protein [K02397]
  ECTOBSL9_2156: hypothetical protein [K21218]
  ECTOBSL9_2721: flagellin [K02406]
  ECTOBSL9_2724: hypothetical protein [K02406]
  ECTOBSL9_2719: flagellar hook protein [K02407]
  ECTOBSL9_2718: flagellar protein FliS [K02422]
  ECTOBSL9_2717: hypothetical protein [K02423]
  ECTOBSL9_2543: hypothetical protein [K02556]
  motC (ECTOBSL9_2294): flagellar motor protein [K02556]
  ECTOBSL9_2392: flagellar motor protein MotA [K02556]
  ECTOBSL9_2295: flagellar motor protein MotD [K02557]
  ECTOBSL9_2391: flagellar motor protein MotB [K02557]
  ECTOBSL9_0008: flagellar biosynthesis anti-sigma factor FlgM [K02398]
  ECTOBSL9_3233: flagellar biosynthesis anti-sigma factor FlgM [K02398]
  ECTOBSL9_0009: flagellar biosynthesis protein FlgN [K02399]
  ECTOBSL9_3234: flagellar biosynthesis protein FlgN [K02399]
  ECTOBSL9_1405: RNA polymerase subunit sigma-70 [K03086]
  ECTOBSL9_2268: ATPase AAA [K10941]
  ECTOBSL9_0449: RNA polymerase factor sigma-54 [K03092]
  fliA (ECTOBSL9_2289): flagellar biosynthesis sigma factor [K02405]

Related pathways:
  Bacterial chemotaxis; Bacterial secretion system
